One subsystem of AGORA2 Erysipelatoclostridium ramosum ERR1203924, a genome-scale metabolic model of Erysipelatoclostridium ramosum ERR1203924, version 2.01: 6 reactions and 4 genes.

reaction | equation | compartment | EC | gene rule | PMID
DCMP Deaminase | dCMP + Water + proton <=> dUMP + Ammonium | cytosol | 3.5.4.12 | ERR1203924.contigs.RAST.CDS.3520 | -
Deoxycytidine Deaminase | Deoxycytidine + Water + proton => Deoxyuridine + Ammonium | cytosol | 3.5.4.5 | ERR1203924.contigs.RAST.CDS.3337 | -
DUTP Diphosphatase | dUTP + Water => dUMP + proton + Diphosphate | cytosol | 3.6.1.-, 3.6.1.23, 3.6.1.9 | ERR1203924.contigs.RAST.CDS.1856 | -
Cytidine Deaminase | Cytidine + Water + proton => Ammonium + Uridine | cytosol | 3.5.4.5 | ERR1203924.contigs.RAST.CDS.3337 | -
Pyrimidine-Nucleoside Phosphorylase (Uracil) | hydrogenphosphate + Uridine <=> alpha-D-Ribose 1-phosphate + uracil | cytosol | 2.4.2.2, 2.4.2.3 | ERR1203924.contigs.RAST.CDS.3362 | -
pyrimidine nucleoside phosphorylase cytosine | cytosine + alpha-D-Ribose 1-phosphate <=> Cytidine + hydrogenphosphate | cytosol | 2.4.2.2 | ERR1203924.contigs.RAST.CDS.3362 | -

Subsystem: Pyrimidine catabolism